AGORA2 Coprococcus eutactus ERR1204040: Glycerophospholipid metabolism (part 2 of 2)
Organism: Coprococcus eutactus ERR1204040
166 reactions and 18 genes.

88. anteisopentadecanoyl-phosphatidylserine decarboxylase, EC 4.1.1.65
   proton + Phosphatidylserine (12-methyl-tetradecanoyl, anteiso-C15) => Carbon dioxide + Phosphatidylethanolamine (12-methyl-tetradecanoyl, anteiso-C15)  (cytosol)
   Genes: ERR1204040.contigs.RAST.CDS.2434

89. anteisoheptadecanoyl-glycerol-3-phosphate O-acyltransferase, EC 2.3.1.15
   fa12coa,Anteiso-C17:0 CoA Anteisoheptadecanoyl-CoA + Glycerol 3-phosphate => 1-anteisoheptadecanoyl-sn-glycerol 3-phosphate (14-methyl-hexadecanoyl, anteiso-C17) + Coenzyme A  (cytosol)
   Genes: ERR1204040.contigs.RAST.CDS.2556 and ERR1204040.contigs.RAST.CDS.2515

90. anteisoheptadecanoyl-1-acylglycerol-3-phosphate O-acyltransferase, EC 2.3.1.51
   1-anteisoheptadecanoyl-sn-glycerol 3-phosphate (14-methyl-hexadecanoyl, anteiso-C17) + fa12coa,Anteiso-C17:0 CoA Anteisoheptadecanoyl-CoA => Coenzyme A + 1,2-dianteisoheptadecanoyl-sn-glycerol 3-phosphate (14-methyl-hexadecanoyl, anteiso-C17)  (cytosol)
   Genes: ERR1204040.contigs.RAST.CDS.900 or ERR1204040.contigs.RAST.CDS.589 or ERR1204040.contigs.RAST.CDS.1840

91. anteisoheptadecanoyl-phosphatidate cytidylyltransferase, EC 2.7.7.41
   CTP + proton + 1,2-dianteisoheptadecanoyl-sn-glycerol 3-phosphate (14-methyl-hexadecanoyl, anteiso-C17) => CDP-1,2-dianteisoheptadecanoylglycerol (14-methyl-hexadecanoyl, anteiso-C17) + Diphosphate  (cytosol)
   Genes: ERR1204040.contigs.RAST.CDS.650

92. anteisoheptadecanoyl-CDPdiacylglycerolsn-glycerol-3-phosphate 3-phosphatidyltransferase, EC 2.7.8.5
   CDP-1,2-dianteisoheptadecanoylglycerol (14-methyl-hexadecanoyl, anteiso-C17) + Glycerol 3-phosphate => CMP + proton + Phosphatidylglycerophosphate (14-methyl-hexadecanoyl, anteiso-C17)  (cytosol)
   Genes: ERR1204040.contigs.RAST.CDS.2411

93. anteisoheptadecanoyl-Phosphatidylglycerophosphate phosphohydrolase, EC 3.1.3.27
   Water + Phosphatidylglycerophosphate (14-methyl-hexadecanoyl, anteiso-C17) => Phosphatidylglycerol (14-methyl-hexadecanoyl, anteiso-C17) + hydrogenphosphate  (cytosol)
   Genes: ERR1204040.contigs.RAST.CDS.2856

94. anteisoheptadecanoyl-CDPdiacylglycerol-serine O-phosphatidyltransferase, EC 2.7.8.8
   CDP-1,2-dianteisoheptadecanoylglycerol (14-methyl-hexadecanoyl, anteiso-C17) + L-serine => CMP + proton + Phosphatidylserine (14-methyl-hexadecanoyl, anteiso-C17)  (cytosol)
   Genes: ERR1204040.contigs.RAST.CDS.2433

95. anteisoheptadecanoyl-phosphatidylserine decarboxylase, EC 4.1.1.65
   proton + Phosphatidylserine (14-methyl-hexadecanoyl, anteiso-C17) => Carbon dioxide + Phosphatidylethanolamine (14-methyl-hexadecanoyl, anteiso-C17)  (cytosol)
   Genes: ERR1204040.contigs.RAST.CDS.2434

96. isotetradecanoyl-glycerol-3-phosphate O-acyltransferase, EC 2.3.1.15
   Glycerol 3-phosphate + proton + fa1coa,Iso-C14:0 CoA Isotetradecanoyl-CoA => 1-isotetradecanoyl-sn-glycerol 3-phosphate (12-methyl-tridecanoyl, iso-C14) + Coenzyme A  (cytosol)
   Genes: ERR1204040.contigs.RAST.CDS.2556 and ERR1204040.contigs.RAST.CDS.2515

97. isotetradecanoyl-1-acylglycerol-3-phosphate O-acyltransferase, EC 2.3.1.51
   1-isotetradecanoyl-sn-glycerol 3-phosphate (12-methyl-tridecanoyl, iso-C14) + fa1coa,Iso-C14:0 CoA Isotetradecanoyl-CoA => Coenzyme A + proton + 1,2-diisotetradecanoyl-sn-glycerol 3-phosphate (12-methyl-tridecanoyl, iso-C14)  (cytosol)
   Genes: ERR1204040.contigs.RAST.CDS.589 or ERR1204040.contigs.RAST.CDS.1840 or ERR1204040.contigs.RAST.CDS.900

98. isotetradecanoyl-phosphatidate cytidylyltransferase, EC 2.7.7.41
   CTP + proton + 1,2-diisotetradecanoyl-sn-glycerol 3-phosphate (12-methyl-tridecanoyl, iso-C14) => CDP-1,2-diisotetradecanoylglycerol (12-methyl-tridecanoyl, iso-C14) + Diphosphate  (cytosol)
   Genes: ERR1204040.contigs.RAST.CDS.650

99. isotetradecanoyl-CDPdiacylglycerolsn-glycerol-3-phosphate 3-phosphatidyltransferase, EC 2.7.8.5
   CDP-1,2-diisotetradecanoylglycerol (12-methyl-tridecanoyl, iso-C14) + Glycerol 3-phosphate => CMP + proton + Phosphatidylglycerophosphate (12-methyltridecanoyl, iso-C14)  (cytosol)
   Genes: ERR1204040.contigs.RAST.CDS.2411

100. isotetradecanoyl-Phosphatidylglycerophosphate phosphohydrolase, EC 3.1.3.27
   Water + Phosphatidylglycerophosphate (12-methyltridecanoyl, iso-C14) => Phosphatidylglycerol (12-methyltridecanoyl, iso-C14) + hydrogenphosphate  (cytosol)
   Genes: ERR1204040.contigs.RAST.CDS.2856

101. isotetradecanoyl-CDPdiacylglycerol-serine O-phosphatidyltransferase, EC 2.7.8.8
   CDP-1,2-diisotetradecanoylglycerol (12-methyl-tridecanoyl, iso-C14) + L-serine => CMP + proton + Phosphatidylserine (12-methyl-tridecanoyl, iso-C14)  (cytosol)
   Genes: ERR1204040.contigs.RAST.CDS.2433

102. isotetradecanoyl-phosphatidylserine decarboxylase, EC 4.1.1.65
   proton + Phosphatidylserine (12-methyl-tridecanoyl, iso-C14) => Carbon dioxide + Phosphatidylethanolamine (12-methyl-tridecanoyl, iso-C14)  (cytosol)
   Genes: ERR1204040.contigs.RAST.CDS.2434

103. isopentadecanoyl-glycerol-3-phosphate O-acyltransferase, EC 2.3.1.15
   Glycerol 3-phosphate + proton + fa3coa,Iso-C15:0 CoA Isopentadecanoyl-CoA => 1-isopentadecanoyl-sn-glycerol 3-phosphate (13-methyl-tetradecanoyl, iso-C15) + Coenzyme A  (cytosol)
   Genes: ERR1204040.contigs.RAST.CDS.2556 and ERR1204040.contigs.RAST.CDS.2515

104. isopentadecanoyl-1-acylglycerol-3-phosphate O-acyltransferase, EC 2.3.1.51
   1-isopentadecanoyl-sn-glycerol 3-phosphate (13-methyl-tetradecanoyl, iso-C15) + fa3coa,Iso-C15:0 CoA Isopentadecanoyl-CoA => Coenzyme A + proton + 1,2-diisopentadecanoyl-sn-glycerol 3-phosphate (13-methyl-tetradecanoyl, iso-C15)  (cytosol)
   Genes: ERR1204040.contigs.RAST.CDS.589 or ERR1204040.contigs.RAST.CDS.1840 or ERR1204040.contigs.RAST.CDS.900

105. isopentadecanoyl-phosphatidate cytidylyltransferase, EC 2.7.7.41
   CTP + proton + 1,2-diisopentadecanoyl-sn-glycerol 3-phosphate (13-methyl-tetradecanoyl, iso-C15) => CDP-1,2-diisopentadecanoylglycerol (13-methyl-tetradecanoyl, iso-C15) + Diphosphate  (cytosol)
   Genes: ERR1204040.contigs.RAST.CDS.650

106. isopentadecanoyl-CDPdiacylglycerolsn-glycerol-3-phosphate 3-phosphatidyltransferase, EC 2.7.8.5
   CDP-1,2-diisopentadecanoylglycerol (13-methyl-tetradecanoyl, iso-C15) + Glycerol 3-phosphate => CMP + proton + Phosphatidylglycerophosphate (13-methyltetradecanoyl, iso-C15)  (cytosol)
   Genes: ERR1204040.contigs.RAST.CDS.2411

107. isopentadecanoyl-Phosphatidylglycerophosphate phosphohydrolase, EC 3.1.3.27
   Water + Phosphatidylglycerophosphate (13-methyltetradecanoyl, iso-C15) => Phosphatidylglycerol (13-methyltetradecanoyl, iso-C15) + hydrogenphosphate  (cytosol)
   Genes: ERR1204040.contigs.RAST.CDS.2856

108. isopentadecanoyl-CDPdiacylglycerol-serine O-phosphatidyltransferase, EC 2.7.8.8
   CDP-1,2-diisopentadecanoylglycerol (13-methyl-tetradecanoyl, iso-C15) + L-serine => CMP + proton + Phosphatidylserine (13-methyl-tetradecanoyl, iso-C15)  (cytosol)
   Genes: ERR1204040.contigs.RAST.CDS.2433

109. isopentadecanoyl-phosphatidylserine decarboxylase, EC 4.1.1.65
   proton + Phosphatidylserine (13-methyl-tetradecanoyl, iso-C15) => Carbon dioxide + Phosphatidylethanolamine (13-methyl-tetradecanoyl, iso-C15)  (cytosol)
   Genes: ERR1204040.contigs.RAST.CDS.2434

110. isohexadecanoyl-glycerol-3-phosphate O-acyltransferase, EC 2.3.1.15
   Glycerol 3-phosphate + proton + fa6coa,Iso-C16:0 CoA Isohexadecanoyl-CoA => 1-isohexadecanoyl-sn-glycerol 3-phosphate (14-methyl-pentadecanoyl, iso-C16) + Coenzyme A  (cytosol)
   Genes: ERR1204040.contigs.RAST.CDS.2515 and ERR1204040.contigs.RAST.CDS.2556

111. isohexadecanoyl-1-acylglycerol-3-phosphate O-acyltransferase, EC 2.3.1.51
   1-isohexadecanoyl-sn-glycerol 3-phosphate (14-methyl-pentadecanoyl, iso-C16) + fa6coa,Iso-C16:0 CoA Isohexadecanoyl-CoA => Coenzyme A + proton + 1,2-diisohexadecanoyl-sn-glycerol 3-phosphate (14-methyl-pentadecanoyl, iso-C16)  (cytosol)
   Genes: ERR1204040.contigs.RAST.CDS.900 or ERR1204040.contigs.RAST.CDS.1840 or ERR1204040.contigs.RAST.CDS.589

112. isohexadecanoyl-phosphatidate cytidylyltransferase, EC 2.7.7.41
   CTP + proton + 1,2-diisohexadecanoyl-sn-glycerol 3-phosphate (14-methyl-pentadecanoyl, iso-C16) => CDP-1,2-diisohexadecanoylglycerol (14-methyl-pentadecanoyl, iso-C16) + Diphosphate  (cytosol)
   Genes: ERR1204040.contigs.RAST.CDS.650

113. isohexadecanoyl-CDPdiacylglycerolsn-glycerol-3-phosphate 3-phosphatidyltransferase, EC 2.7.8.5
   CDP-1,2-diisohexadecanoylglycerol (14-methyl-pentadecanoyl, iso-C16) + Glycerol 3-phosphate => CMP + proton + Phosphatidylglycerophosphate (14-methylpentadecanoyl, iso-C16)  (cytosol)
   Genes: ERR1204040.contigs.RAST.CDS.2411

114. isohexadecanoyl-Phosphatidylglycerophosphate phosphohydrolase, EC 3.1.3.27
   Water + Phosphatidylglycerophosphate (14-methylpentadecanoyl, iso-C16) => Phosphatidylglycerol (14-methylpentadecanoyl, iso-C16) + hydrogenphosphate  (cytosol)
   Genes: ERR1204040.contigs.RAST.CDS.2856

115. isohexadecanoyl-CDPdiacylglycerol-serine O-phosphatidyltransferase, EC 2.7.8.8
   CDP-1,2-diisohexadecanoylglycerol (14-methyl-pentadecanoyl, iso-C16) + L-serine => CMP + proton + Phosphatidylserine (14-methyl-pentadecanoyl, iso-C16)  (cytosol)
   Genes: ERR1204040.contigs.RAST.CDS.2433

116. isohexadecanoyl-phosphatidylserine decarboxylase, EC 4.1.1.65
   proton + Phosphatidylserine (14-methyl-pentadecanoyl, iso-C16) => Carbon dioxide + Phosphatidylethanolamine (14-methyl-pentadecanoyl, iso-C16)  (cytosol)
   Genes: ERR1204040.contigs.RAST.CDS.2434

117. isoheptadecanoyl-glycerol-3-phosphate O-acyltransferase, EC 2.3.1.15
   Glycerol 3-phosphate + fa11coa, Iso-C17:0 CoA Isoheptadecanoyl-CoA => 1-isoheptadecanoyl-sn-glycerol 3-phosphate (15-methyl-hexadecanoyl, iso-C17) + Coenzyme A  (cytosol)
   Genes: ERR1204040.contigs.RAST.CDS.2515 and ERR1204040.contigs.RAST.CDS.2556

118. isoheptadecanoyl-1-acylglycerol-3-phosphate O-acyltransferase, EC 2.3.1.51
   1-isoheptadecanoyl-sn-glycerol 3-phosphate (15-methyl-hexadecanoyl, iso-C17) + fa11coa, Iso-C17:0 CoA Isoheptadecanoyl-CoA => Coenzyme A + 1,2-diisoheptadecanoyl-sn-glycerol 3-phosphate (15-methyl-hexadecanoyl, iso-C17)  (cytosol)
   Genes: ERR1204040.contigs.RAST.CDS.1840 or ERR1204040.contigs.RAST.CDS.589 or ERR1204040.contigs.RAST.CDS.900

119. isoheptadecanoyl-phosphatidate cytidylyltransferase, EC 2.7.7.41
   CTP + proton + 1,2-diisoheptadecanoyl-sn-glycerol 3-phosphate (15-methyl-hexadecanoyl, iso-C17) => CDP-1,2-diisoheptadecanoylglycerol (15-methyl-hexadecanoyl, iso-C17) + Diphosphate  (cytosol)
   Genes: ERR1204040.contigs.RAST.CDS.650

120. isoheptadecanoyl-CDPdiacylglycerolsn-glycerol-3-phosphate 3-phosphatidyltransferase, EC 2.7.8.5
   CDP-1,2-diisoheptadecanoylglycerol (15-methyl-hexadecanoyl, iso-C17) + Glycerol 3-phosphate => CMP + proton + Phosphatidylglycerophosphate (15-methyl-hexadecanoyl, iso-C17)  (cytosol)
   Genes: ERR1204040.contigs.RAST.CDS.2411

121. isoheptadecanoyl-Phosphatidylglycerophosphate phosphohydrolase, EC 3.1.3.27
   Water + Phosphatidylglycerophosphate (15-methyl-hexadecanoyl, iso-C17) => Phosphatidylglycerol (15-methyl-hexadecanoyl, iso-C17) + hydrogenphosphate  (cytosol)
   Genes: ERR1204040.contigs.RAST.CDS.2856

122. isoheptadecanoyl-CDPdiacylglycerol-serine O-phosphatidyltransferase, EC 2.7.8.8
   CDP-1,2-diisoheptadecanoylglycerol (15-methyl-hexadecanoyl, iso-C17) + L-serine => CMP + proton + Phosphatidylserine (15-methyl-hexadecanoyl, iso-C17)  (cytosol)
   Genes: ERR1204040.contigs.RAST.CDS.2433

123. isoheptadecanoyl-phosphatidylserine decarboxylase, EC 4.1.1.65
   proton + Phosphatidylserine (15-methyl-hexadecanoyl, iso-C17) => Carbon dioxide + Phosphatidylethanolamine (15-methyl-hexadecanoyl, iso-C17)  (cytosol)
   Genes: ERR1204040.contigs.RAST.CDS.2434

124. glycerol-3-phosphate cytidylyltransferase, EC 2.7.7.39
   CTP + Glycerol 3-phosphate + proton => CDPglycerol + Diphosphate  (cytosol)

125. Glycerol-3-Phosphate Dehydrogenase (NAD), EC 1.1.1.94
   Glycerol 3-phosphate + Nicotinamide adenine dinucleotide <=> Dihydroxyacetone phosphate + proton + Nicotinamide adenine dinucleotide - reduced  (cytosol)
   Genes: ERR1204040.contigs.RAST.CDS.2555

126. glycerol-3-phosphate dehydrogenase (NADP), EC 1.1.1.94
   Glycerol 3-phosphate + Nicotinamide adenine dinucleotide phosphate => Dihydroxyacetone phosphate + proton + Nicotinamide adenine dinucleotide phosphate - reduced  (cytosol)
   Genes: ERR1204040.contigs.RAST.CDS.2555

127. Phosphatidylserine syntase (n-C14:0), EC 2.7.8.8
   CDP-1,2-ditetradecanoylglycerol + L-serine => CMP + proton + phosphatidylserine (ditetradecanoyl, n-C14:0)  (cytosol)
   Genes: ERR1204040.contigs.RAST.CDS.2433

128. Phosphatidylserine decarboxylase (n-C14:0), EC 4.1.1.65
   proton + phosphatidylserine (ditetradecanoyl, n-C14:0) => Carbon dioxide + phosphatidylethanolamine (ditetradecanoyl, n-C14:0)  (cytosol)
   Genes: ERR1204040.contigs.RAST.CDS.2434

129. Glycerophosphodiester Phosphodiesterase (Glycerophosphocholine), EC 3.1.4.2, 3.1.4.46
   sn-Glycero-3-phosphocholine + Water => Choline + Glycerol 3-phosphate + proton  (cytosol)
   Genes: ERR1204040.contigs.RAST.CDS.2747

130. Lysophospholipase L1 (2-acylglycerophosphoethanolamine, n-C12:0), EC 3.1.1.5
   1-Acyl-sn-glycero-3-phosphoethanolamine (n-C12:0) + Water => laurate + sn-Glycero-3-phosphoethanolamine + proton  (cytosol)
   Genes: ERR1204040.contigs.RAST.CDS.217

131. Glycerophosphodiester phosphodiesterase (Glycerophosphoethanolamine), EC 3.1.4.46
   sn-Glycero-3-phosphoethanolamine + Water => Ethanolamine + Glycerol 3-phosphate + proton  (cytosol)
   Genes: ERR1204040.contigs.RAST.CDS.2747

132. Lysophospholipase L1 (2-acylglycerophosphoethanolamine, n-C14:0), EC 3.1.1.5
   1-Acyl-sn-glycero-3-phosphoethanolamine (n-C14:0) + Water => sn-Glycero-3-phosphoethanolamine + proton + tetradecanoate (n-C14:0)  (cytosol)
   Genes: ERR1204040.contigs.RAST.CDS.217

133. Lysophospholipase L1 (2-acylglycerophosphoethanolamine, n-C14:1), EC 3.1.1.5
   1-Acyl-sn-glycero-3-phosphoethanolamine (n-C14:1) + Water => sn-Glycero-3-phosphoethanolamine + proton + tetradecenoate (n-C14:1)  (cytosol)
   Genes: ERR1204040.contigs.RAST.CDS.217

134. Lysophospholipase L1 (2-acylglycerophosphoethanolamine, n-C16:0), EC 3.1.1.5
   1-Acyl-sn-glycero-3-phosphoethanolamine (n-C16:0) + Water => sn-Glycero-3-phosphoethanolamine + proton + Hexadecanoate (n-C16:0)  (cytosol)
   Genes: ERR1204040.contigs.RAST.CDS.217

135. Lysophospholipase L1 (2-acylglycerophosphoethanolamine, n-C16:1), EC 3.1.1.5
   1-Acyl-sn-glycero-3-phosphoethanolamine (n-C16:1) + Water => sn-Glycero-3-phosphoethanolamine + proton + Hexadecenoate (n-C16:1)  (cytosol)
   Genes: ERR1204040.contigs.RAST.CDS.217

136. Lysophospholipase L1 (2-acylglycerophosphoethanolamine, n-C18:0), EC 3.1.1.5
   1-Acyl-sn-glycero-3-phosphoethanolamine (n-C18:0) + Water => sn-Glycero-3-phosphoethanolamine + proton + octadecanoate (n-C18:0)  (cytosol)
   Genes: ERR1204040.contigs.RAST.CDS.217

137. Lysophospholipase L1 (2-acylglycerophosphoethanolamine, n-C18:1), EC 3.1.1.5
   1-Acyl-sn-glycero-3-phosphoethanolamine (n-C18:1) + Water => sn-Glycero-3-phosphoethanolamine + proton + octadecenoate (n-C18:1)  (cytosol)
   Genes: ERR1204040.contigs.RAST.CDS.217

138. Lysophospholipase L1 (2-acylglycerophosphoglycerol, n-C12:0), EC 3.1.1.5
   1-Acyl-sn-glycero-3-phosphoglycerol (n-C12:0) + Water => laurate + Glycerophosphoglycerol + proton  (cytosol)
   Genes: ERR1204040.contigs.RAST.CDS.217

139. Glycerophosphodiester phosphodiesterase (Glycerophosphoglycerol), EC 3.1.4.46
   Glycerophosphoglycerol + Water => Glycerol 3-phosphate + Glycerol + proton  (cytosol)
   Genes: ERR1204040.contigs.RAST.CDS.2747

140. Lysophospholipase L1 (2-acylglycerophosphoglycerol, n-C14:0), EC 3.1.1.5
   1-Acyl-sn-glycero-3-phosphoglycerol (n-C14:0) + Water => Glycerophosphoglycerol + proton + tetradecanoate (n-C14:0)  (cytosol)
   Genes: ERR1204040.contigs.RAST.CDS.217

141. Lysophospholipase L1 (2-acylglycerophosphoglycerol, n-C14:1), EC 3.1.1.5
   1-Acyl-sn-glycero-3-phosphoglycerol (n-C14:1) + Water => Glycerophosphoglycerol + proton + tetradecenoate (n-C14:1)  (cytosol)
   Genes: ERR1204040.contigs.RAST.CDS.217

142. Lysophospholipase L1 (2-acylglycerophosphoglycerol, n-C16:0), EC 3.1.1.5
   1-Acyl-sn-glycero-3-phosphoglycerol (n-C16:0) + Water => Glycerophosphoglycerol + proton + Hexadecanoate (n-C16:0)  (cytosol)
   Genes: ERR1204040.contigs.RAST.CDS.217

143. Lysophospholipase L1 (2-acylglycerophosphoglycerol, n-C16:1), EC 3.1.1.5
   1-Acyl-sn-glycero-3-phosphoglycerol (n-C16:1) + Water => Glycerophosphoglycerol + proton + Hexadecenoate (n-C16:1)  (cytosol)
   Genes: ERR1204040.contigs.RAST.CDS.217

144. Lysophospholipase L1 (2-acylglycerophosphoglycerol, n-C18:0), EC 3.1.1.5
   1-Acyl-sn-glycero-3-phosphoglycerol (n-C18:0) + Water => Glycerophosphoglycerol + proton + octadecanoate (n-C18:0)  (cytosol)
   Genes: ERR1204040.contigs.RAST.CDS.217

145. Lysophospholipase L1 (2-acylglycerophosphoglycerol, n-C18:1), EC 3.1.1.5
   1-Acyl-sn-glycero-3-phosphoglycerol (n-C18:1) + Water => Glycerophosphoglycerol + proton + octadecenoate (n-C18:1)  (cytosol)
   Genes: ERR1204040.contigs.RAST.CDS.217

146. Lysophospholipase L2 (2-acylglycerophosphotidate, n-C12:0), EC 3.1.1.5
   2-dodecanoyl-sn-glycerol 3-phosphate + Water => laurate + Glycerol 3-phosphate + 2 proton  (cytosol)
   Genes: ERR1204040.contigs.RAST.CDS.217

147. Lysophospholipase L2 (2-acylglycerophosphotidate, n-C14:0), EC 3.1.1.5
   2-tetradecanoyl-sn-glycerol 3-phosphate + Water => Glycerol 3-phosphate + 2 proton + tetradecanoate (n-C14:0)  (cytosol)
   Genes: ERR1204040.contigs.RAST.CDS.217

148. Lysophospholipase L2 (2-acylglycerophosphotidate, n-C14:1), EC 3.1.1.5
   2-tetradec-7-enoyl-sn-glycerol 3-phosphate + Water => Glycerol 3-phosphate + 2 proton + tetradecenoate (n-C14:1)  (cytosol)
   Genes: ERR1204040.contigs.RAST.CDS.217

149. Lysophospholipase L2 (2-acylglycerophosphotidate, n-C16:0), EC 3.1.1.5
   2-hexadecanoyl-sn-glycerol 3-phosphate + Water => Glycerol 3-phosphate + 2 proton + Hexadecanoate (n-C16:0)  (cytosol)
   Genes: ERR1204040.contigs.RAST.CDS.217

150. Lysophospholipase L2 (2-acylglycerophosphotidate, n-C16:1), EC 3.1.1.5
   2-hexadec-9-enoyl-sn-glycerol 3-phosphate + Water => Glycerol 3-phosphate + 2 proton + Hexadecenoate (n-C16:1)  (cytosol)
   Genes: ERR1204040.contigs.RAST.CDS.217

151. Lysophospholipase L2 (2-acylglycerophosphotidate, n-C18:0), EC 3.1.1.5
   2-octadecanoyl-sn-glycerol 3-phosphate + Water => Glycerol 3-phosphate + 2 proton + octadecanoate (n-C18:0)  (cytosol)
   Genes: ERR1204040.contigs.RAST.CDS.217

152. Lysophospholipase L2 (2-acylglycerophosphotidate, n-C18:1), EC 3.1.1.5
   2-octadec-11-enoyl-sn-glycerol 3-phosphate + Water => Glycerol 3-phosphate + 2 proton + octadecenoate (n-C18:1)  (cytosol)
   Genes: ERR1204040.contigs.RAST.CDS.217

153. Lysophospholipase L2 (2-acylglycerophosphoethanolamine, n-C12:0), EC 3.1.1.5
   2-Acyl-sn-glycero-3-phosphoethanolamine (n-C12:0) + Water => laurate + sn-Glycero-3-phosphoethanolamine + proton  (cytosol)
   Genes: ERR1204040.contigs.RAST.CDS.217

154. Lysophospholipase L2 (2-acylglycerophosphoethanolamine, n-C14:0), EC 3.1.1.5
   2-Acyl-sn-glycero-3-phosphoethanolamine (n-C14:0) + Water => sn-Glycero-3-phosphoethanolamine + proton + tetradecanoate (n-C14:0)  (cytosol)
   Genes: ERR1204040.contigs.RAST.CDS.217

155. Lysophospholipase L2 (2-acylglycerophosphoethanolamine, n-C14:1), EC 3.1.1.5
   2-Acyl-sn-glycero-3-phosphoethanolamine (n-C14:1) + Water => sn-Glycero-3-phosphoethanolamine + proton + tetradecenoate (n-C14:1)  (cytosol)
   Genes: ERR1204040.contigs.RAST.CDS.217

156. Lysophospholipase L2 (2-acylglycerophosphoethanolamine, n-C16:0), EC 3.1.1.5
   2-Acyl-sn-glycero-3-phosphoethanolamine (n-C16:0) + Water => sn-Glycero-3-phosphoethanolamine + proton + Hexadecanoate (n-C16:0)  (cytosol)
   Genes: ERR1204040.contigs.RAST.CDS.217

157. Lysophospholipase L2 (2-acylglycerophosphoethanolamine, n-C16:1), EC 3.1.1.5
   2-Acyl-sn-glycero-3-phosphoethanolamine (n-C16:1) + Water => sn-Glycero-3-phosphoethanolamine + proton + Hexadecenoate (n-C16:1)  (cytosol)
   Genes: ERR1204040.contigs.RAST.CDS.217

158. Lysophospholipase L2 (2-acylglycerophosphoethanolamine, n-C18:0), EC 3.1.1.5
   2-Acyl-sn-glycero-3-phosphoethanolamine (n-C18:0) + Water => sn-Glycero-3-phosphoethanolamine + proton + octadecanoate (n-C18:0)  (cytosol)
   Genes: ERR1204040.contigs.RAST.CDS.217

159. Lysophospholipase L2 (2-acylglycerophosphoethanolamine, n-C18:1), EC 3.1.1.5
   2-Acyl-sn-glycero-3-phosphoethanolamine (n-C18:1) + Water => sn-Glycero-3-phosphoethanolamine + proton + octadecenoate (n-C18:1)  (cytosol)
   Genes: ERR1204040.contigs.RAST.CDS.217

160. Lysophospholipase L2 (2-acylglycerophosphoglycerol, n-C12:0), EC 3.1.1.5
   2-Acyl-sn-glycero-3-phosphoglycerol (n-C12:0) + Water => laurate + Glycerophosphoglycerol + proton  (cytosol)
   Genes: ERR1204040.contigs.RAST.CDS.217

161. Lysophospholipase L2 (2-acylglycerophosphoglycerol, n-C14:0), EC 3.1.1.5
   2-Acyl-sn-glycero-3-phosphoglycerol (n-C14:0) + Water => Glycerophosphoglycerol + proton + tetradecanoate (n-C14:0)  (cytosol)
   Genes: ERR1204040.contigs.RAST.CDS.217

162. Lysophospholipase L2 (2-acylglycerophosphoglycerol, n-C14:1), EC 3.1.1.5
   2-Acyl-sn-glycero-3-phosphoglycerol (n-C14:1) + Water => Glycerophosphoglycerol + proton + tetradecenoate (n-C14:1)  (cytosol)
   Genes: ERR1204040.contigs.RAST.CDS.217

163. Lysophospholipase L2 (2-acylglycerophosphoglycerol, n-C16:0), EC 3.1.1.5
   2-Acyl-sn-glycero-3-phosphoglycerol (n-C16:0) + Water => Glycerophosphoglycerol + proton + Hexadecanoate (n-C16:0)  (cytosol)
   Genes: ERR1204040.contigs.RAST.CDS.217

164. Lysophospholipase L2 (2-acylglycerophosphoglycerol, n-C16:1), EC 3.1.1.5
   2-Acyl-sn-glycero-3-phosphoglycerol (n-C16:1) + Water => Glycerophosphoglycerol + proton + Hexadecenoate (n-C16:1)  (cytosol)
   Genes: ERR1204040.contigs.RAST.CDS.217

165. Lysophospholipase L2 (2-acylglycerophosphoglycerol, n-C18:0), EC 3.1.1.5
   2-Acyl-sn-glycero-3-phosphoglycerol (n-C18:0) + Water => Glycerophosphoglycerol + proton + octadecanoate (n-C18:0)  (cytosol)
   Genes: ERR1204040.contigs.RAST.CDS.217

166. Lysophospholipase L2 (2-acylglycerophosphoglycerol, n-C18:1), EC 3.1.1.5
   2-Acyl-sn-glycero-3-phosphoglycerol (n-C18:1) + Water => Glycerophosphoglycerol + proton + octadecenoate (n-C18:1)  (cytosol)
   Genes: ERR1204040.contigs.RAST.CDS.217